# Glycerolipid metabolism - Cardiobacterium hominis
KEGG pathway chj00561
Organism: Cardiobacterium hominis (Prokaryotes > Bacteria > other Gammaproteobacteria > Cardiobacterium)
The steps and any description are KEGG's general ones. This genome's genes are matched to them by orthology.
Only part of this genome's gene assignments is listed here.
Class: Metabolism > Lipid metabolism

Reactions
- 1-Acyl-sn-glycerol 3-phosphate => Phosphatidate. Phosphatidate + CoA <=> 1-Acyl-sn-glycerol 3-phosphate + Acyl-CoA (R02241, EC 2.3.1.51). Catalysed by 1-acyl-sn-glycerol-3-phosphate acyltransferase: plsC (NCTC10426_00913).
- Glycerol => sn-Glycerol 3-phosphate. ATP + Glycerol <=> ADP + sn-Glycerol 3-phosphate (R00847, EC 2.7.1.30). Catalysed by glycerol kinase: glpK (NCTC10426_02109).
- Acyl phosphate + sn-Glycerol 3-phosphate => 1-Acyl-sn-glycerol 3-phosphate. Acyl phosphate + sn-Glycerol 3-phosphate <=> 1-Acyl-sn-glycerol 3-phosphate + Orthophosphate (R12241, EC 2.3.1.275). Catalysed by acyl phosphate:glycerol-3-phosphate acyltransferase: plsY (NCTC10426_02170).
- 1,2-Diacyl-sn-glycerol => Phosphatidate. ATP + 1,2-Diacyl-sn-glycerol <=> ADP + Phosphatidate (R02240, EC 2.7.1.107). Catalysed by diacylglycerol kinase (ATP): dgkA (NCTC10426_01220).
- Glycerone => Glycerone phosphate. Phosphoenolpyruvate + Glycerone <=> Pyruvate + Glycerone phosphate (R01012, EC 2.7.1.121). Catalysed by phosphoenolpyruvate---glycerone phosphotransferase subunit DhaK: dhaK (NCTC10426_01582); phosphoenolpyruvate---glycerone phosphotransferase subunit DhaL: dhaL (NCTC10426_01583).
- D-Glycerate => 2-Phospho-D-glycerate. D-Glycerate + ATP <=> 2-Phospho-D-glycerate + ADP (R08572, EC 2.7.1.165). Catalysed by glycerate 2-kinase: glxK (NCTC10426_00857).
- Glycerol <=> D-Glyceraldehyde. Glycerol + NADP+ <=> D-Glyceraldehyde + NADPH + H+ (R01041, EC 1.1.1.2). Catalysed by alcohol dehydrogenase (NADP+): adhC2 (NCTC10426_00021), adhC (NCTC10426_01676).
- Acyl-[acyl-carrier protein] => Acyl phosphate. Acyl-[acyl-carrier protein] + Orthophosphate <=> Acyl phosphate + Acyl-carrier protein (R12240, EC 2.3.1.274). Catalysed by phosphate acyltransferase: plsX (NCTC10426_02405).
